A KEGG organism pathway
Organism: Pseudomonas cannabina pv. alisalensis (Prokaryotes > Bacteria > other Gammaproteobacteria > Pseudomonas)
Genes are placed on KEGG's reference pathway by orthology. The organism may not use every step.

Reactions
3-Chloro-2-methyldienelactone => 3-Chloro-2-methylmaleylacetate. 3-Chloro-2-methyldienelactone + H2O <=> 3-Chloro-2-methylmaleylacetate (R09220, EC 3.1.1.45). Catalysed by carboxymethylenebutenolidase: JGS08_13535.
2-Chloro-5-methyl-cis-dienelactone => 2-Chloro-5-methylmaleylacetate. 2-Chloro-5-methyl-cis-dienelactone + H2O <=> 2-Chloro-5-methylmaleylacetate (R09222, EC 3.1.1.45). Catalysed by carboxymethylenebutenolidase: JGS08_13535.

This pathway is Toluene degradation - Pseudomonas cannabina pv. alisalensis.
KEGG pathway pcab00623
Class: Metabolism > Xenobiotics biodegradation and metabolism
